MapMan bin: Cell wall organisation > pectin > homogalacturonan > biosynthesis
Species: Vanilla planifolia
Database: MapMan bin assignment (PLAZA 5.0)
Identifier: 21.3.1.1
Parent bin: Cell wall organisation > pectin > homogalacturonan
Child terms with annotated genes: Cell wall organisation > pectin > homogalacturonan > biosynthesis > GAUT1:GAUT7 galacturonosyltransferase heterodimer (5); Cell wall organisation > pectin > homogalacturonan > biosynthesis > methyltransferase (QUA) (1); Cell wall organisation > pectin > homogalacturonan > biosynthesis > methyltransferase (CGR) (2)

Cell wall organisation > pectin > homogalacturonan > biosynthesis > GAUT1:GAUT7 galacturonosyltransferase heterodimer (5):
HPP92_005351 HPP92_006684 HPP92_015448 HPP92_018076 HPP92_026671

Cell wall organisation > pectin > homogalacturonan > biosynthesis > methyltransferase (QUA) (1):
- HPP92_025953

Cell wall organisation > pectin > homogalacturonan > biosynthesis > methyltransferase (CGR) (2):
- HPP92_000731
- HPP92_015383
